# One carbon pool by folate - Pedobacter gandavensis
KEGG pathway pgj00670
Organism: Pedobacter gandavensis (Prokaryotes > Bacteria > Bacteroidota > Pedobacter)
Projected from a reference pathway through KEGG orthologs, so not all of it need apply to this organism.
Class: Metabolism > Metabolism of cofactors and vitamins

Methionine degradation (module M00035, complete in this genome):
1) L-Methionine => S-Adenosyl-L-methionine. Orthophosphate + Diphosphate + S-Adenosyl-L-methionine <=> ATP + L-Methionine + H2O (R00177, EC 2.5.1.6). Catalysed by S-adenosylmethionine synthetase: metK (QG516_13755).
2) S-Adenosyl-L-methionine => S-Adenosyl-L-homocysteine. S-Adenosyl-L-methionine + DNA cytosine <=> S-Adenosyl-L-homocysteine + 5-Methylcytosine in DNA (R04858, EC 2.1.1.37). Catalysed by DNA (cytosine-5)-methyltransferase 1: dcm (QG516_21280).
3) S-Adenosyl-L-homocysteine => L-Homocysteine. S-Adenosyl-L-homocysteine + H2O <=> Adenosine + L-Homocysteine (R00192, EC 3.13.2.1). Catalysed by adenosylhomocysteinase: ahcY (QG516_12055).
4) L-Serine + L-Homocysteine => L-Cystathionine. L-Serine + L-Homocysteine <=> L-Cystathionine + H2O (R01290, EC 4.2.1.22). Catalysed by cystathionine beta-synthase: QG516_20255.

C1-unit interconversion, prokaryotes (module M00140, partly present):
1) Tetrahydrofolate <=> 5,10-Methylenetetrahydrofolate. 5,10-Methylenetetrahydrofolate + Glycine + H2O <=> Tetrahydrofolate + L-Serine (R00945, EC 2.1.2.1). Catalysed by glycine hydroxymethyltransferase: glyA (QG516_13005).
2) 5,10-Methylenetetrahydrofolate <=> 5,10-Methenyltetrahydrofolate. 5,10-Methylenetetrahydrofolate + NADP+ <=> 5,10-Methenyltetrahydrofolate + NADPH (R01220, EC 1.5.1.5). Catalysed by methylenetetrahydrofolate dehydrogenase (NADP+) / methenyltetrahydrofolate cyclohydrolase: QG516_05080.
3) 5,10-Methenyltetrahydrofolate <=> 10-Formyltetrahydrofolate. 5,10-Methenyltetrahydrofolate + H2O <=> 10-Formyltetrahydrofolate + H+ (R01655, EC 3.5.4.9). Catalysed by methylenetetrahydrofolate dehydrogenase (NADP+) / methenyltetrahydrofolate cyclohydrolase: QG516_05080.
4) 10-Formyltetrahydrofolate <=> Tetrahydrofolate. Reaction R00943. No gene is listed for this step.

Further reactions:
L-Cystathionine => L-Cysteine. L-Cystathionine + H2O <=> L-Cysteine + Ammonia + 2-Oxobutanoate (R01001, EC 4.4.1.1). Catalysed by cystathionine gamma-lyase: QG516_07975.
5-Methyltetrahydrofolate <=> Tetrahydrofolate. 5-Methyltetrahydrofolate + L-Homocysteine <=> Tetrahydrofolate + L-Methionine (R00946, EC 2.1.1.13). Catalysed by 5-methyltetrahydrofolate--homocysteine methyltransferase: metH (QG516_12725).
Tetrahydrofolate <=> 5,10-Methylenetetrahydrofolate. [Protein]-S8-aminomethyldihydrolipoyllysine + Tetrahydrofolate <=> Dihydrolipoylprotein + 5,10-Methylenetetrahydrofolate + Ammonia (R04125, EC 2.1.2.10). Catalysed by glycine cleavage system T protein (aminomethyltransferase): gcvT (QG516_16825).
5,10-Methylenetetrahydrofolate <=> Dihydrofolate. dUMP + 5,10-Methylenetetrahydrofolate <=> Dihydrofolate + dTMP (R02101, EC 2.1.1.45). Catalysed by thymidylate synthase: QG516_20195.
Dihydrofolate <=> Tetrahydrofolate. Tetrahydrofolate + NAD+ <=> Dihydrofolate + NADH + H+ (R00936, EC 1.5.1.3). Catalysed by dihydrofolate reductase: QG516_20190.
Dihydrofolate <=> Tetrahydrofolate. Tetrahydrofolate + NADP+ <=> Dihydrofolate + NADPH + H+ (R00939, EC 1.5.1.3). Catalysed by dihydrofolate reductase: QG516_20190.
5,10-Methylenetetrahydrofolate => 5-Methyltetrahydrofolate. 5-Methyltetrahydrofolate + NAD+ <=> 5,10-Methylenetetrahydrofolate + NADH + H+ (R07168, EC 1.5.1.54). Catalysed by methylenetetrahydrofolate reductase (NADH): QG516_12730.
5,10-Methenyltetrahydrofolate => Folinic acid. Folinic acid <=> 5,10-Methenyltetrahydrofolate + H2O (R02300, EC 2.1.2.10). Catalysed by glycine cleavage system T protein (aminomethyltransferase): gcvT.
Folinic acid => 5,10-Methenyltetrahydrofolate. ATP + Folinic acid + H+ <=> ADP + Orthophosphate + 5,10-Methenyltetrahydrofolate (R02301, EC 6.3.3.2). Catalysed by 5-formyltetrahydrofolate cyclo-ligase: QG516_14650.
5,10-Methenyltetrahydrofolate => Tetrahydrofolate. 5'-Phosphoribosylglycinamide + 5,10-Methenyltetrahydrofolate + H2O <=> 5'-Phosphoribosyl-N-formylglycinamide + Tetrahydrofolate (R04326, EC 2.1.2.2). Catalysed by phosphoribosylglycinamide formyltransferase 1: purN (QG516_18235).
10-Formyltetrahydrofolate <=> Tetrahydrofolate. 10-Formyltetrahydrofolate + 5'-Phosphoribosylglycinamide <=> Tetrahydrofolate + 5'-Phosphoribosyl-N-formylglycinamide (R04325, EC 2.1.2.2). Catalysed by phosphoribosylglycinamide formyltransferase 1: purN.
10-Formyltetrahydrofolate <=> Tetrahydrofolate. 10-Formyltetrahydrofolate + 1-(5'-Phosphoribosyl)-5-amino-4-imidazolecarboxamide <=> Tetrahydrofolate + 1-(5'-Phosphoribosyl)-5-formamido-4-imidazolecarboxamide (R04560, EC 2.1.2.3). Catalysed by phosphoribosylaminoimidazolecarboxamide formyltransferase / IMP cyclohydrolase: purH (QG516_18230).
Folate => Tetrahydrofolate. Tetrahydrofolate + 2 NAD+ <=> Folate + 2 NADH + 2 H+ (R00937, EC 1.5.1.3). Catalysed by dihydrofolate reductase: QG516_20190.
Folate => Tetrahydrofolate. Tetrahydrofolate + 2 NADP+ <=> Folate + 2 NADPH + 2 H+ (R00940, EC 1.5.1.3). Catalysed by dihydrofolate reductase: QG516_20190.
Folate <=> Dihydrofolate. Dihydrofolate + NAD+ <=> Folate + NADH + H+ (R02235, EC 1.5.1.3). Catalysed by dihydrofolate reductase: QG516_20190.
Folate <=> Dihydrofolate. Dihydrofolate + NADP+ <=> Folate + NADPH + H+ (R02236, EC 1.5.1.3). Catalysed by dihydrofolate reductase: QG516_20190.

Other genes on the map:
gcvP (QG516_12080): aminomethyl-transferring glycine dehydrogenase [K00281; EC 1.4.4.2]
lpdA (QG516_08610): dihydrolipoyl dehydrogenase [K00382; EC 1.8.1.4]
lpdA (QG516_12275): dihydrolipoyl dehydrogenase [K00382; EC 1.8.1.4]
gcvH (QG516_12900): glycine cleavage system protein GcvH [K02437]

Modules complete in this genome:
Tetrahydrofolate biosynthesis, GTP => THF (M00126)
Methionine degradation (M00035)
Cysteine biosynthesis, homocysteine + serine => cysteine (M00338)
Glycine cleavage system (M00621)
